Organism: Homo sapiens

Predicted complexes listed under this subunit:
SNN, [this subunit] [hu.MAP3]
SNN, SORD, [this subunit] [hu.MAP3]
GOLGA2, CCNJ, GORASP1, [this subunit] [hu.MAP2]
SERPINB1, IBA57, ARL8A, [this subunit] [hu.MAP2]
GOLGA2, CCNJ, DNAI3, GUCD1, GORASP1, [this subunit] [hu.MAP2]

Subunit: TES